A KEGG organism pathway
Organism: Mesoplasma florum W37 (Prokaryotes > Bacteria > Mycoplasmatota > Mesoplasma)
Genes are placed on KEGG's reference pathway by orthology. The organism may not use every step.

[Reaction sequence 1 (genes listed for only part of it)]
1. beta-D-Glucose 6-phosphate => D-Glucono-1,5-lactone 6-phosphate. Reaction R02736 or R10907. No gene is listed for this step.
2. D-Glucono-1,5-lactone 6-phosphate => 6-Phospho-D-gluconate. Reaction R02035. No gene is listed for this step.
3. 6-Phospho-D-gluconate => D-Ribulose 5-phosphate. Reaction R01528 or R10221. No gene is listed for this step.
4. D-Ribulose 5-phosphate <=> D-Xylulose 5-phosphate (R01529, EC 5.1.3.1). Catalysed by ribulose-phosphate 3-epimerase: mflW37_2290, mflW37_3120.
5. From the product of step 3: D-Ribulose 5-phosphate <=> D-Ribose 5-phosphate. D-Ribose 5-phosphate <=> D-Ribulose 5-phosphate (R01056, EC 5.3.1.6). Catalysed by ribose 5-phosphate isomerase B: mflW37_1120, mflW37_3130.
6. D-Ribose 5-phosphate + D-Xylulose 5-phosphate <=> Sedoheptulose 7-phosphate + D-Glyceraldehyde 3-phosphate. Sedoheptulose 7-phosphate + D-Glyceraldehyde 3-phosphate <=> D-Ribose 5-phosphate + D-Xylulose 5-phosphate (R01641, EC 2.2.1.1). Catalysed by transketolase: mflW37_3690.
7. Sedoheptulose 7-phosphate + D-Glyceraldehyde 3-phosphate <=> D-Erythrose 4-phosphate + D-Fructose 6-phosphate. Reaction R08575. No gene is listed for this step.
8. D-Erythrose 4-phosphate + D-Xylulose 5-phosphate <=> D-Fructose 6-phosphate + D-Glyceraldehyde 3-phosphate. D-Fructose 6-phosphate + D-Glyceraldehyde 3-phosphate <=> D-Erythrose 4-phosphate + D-Xylulose 5-phosphate (R01067, EC 2.2.1.1). Catalysed by transketolase: mflW37_3690.
9. D-Fructose 6-phosphate <=> alpha-D-Glucose 6-phosphate. alpha-D-Glucose 6-phosphate <=> D-Fructose 6-phosphate (R13199, EC 5.3.1.9). Catalysed by glucose-6-phosphate isomerase: mflW37_2620.
10. alpha-D-Glucose 6-phosphate <=> beta-D-Glucose 6-phosphate (R02739, EC 5.3.1.9). Catalysed by glucose-6-phosphate isomerase: mflW37_2620.

[Reaction sequence 2 (genes listed for only part of it)]
1. D-Ribulose 5-phosphate + Formaldehyde <=> D-arabino-Hex-3-ulose 6-phosphate. Reaction R05338. No gene is listed for this step.
2. D-arabino-Hex-3-ulose 6-phosphate <=> D-Fructose 6-phosphate. Reaction R05339. No gene is listed for this step.
3. D-Fructose 6-phosphate => D-Fructose 1,6-bisphosphate. ATP + D-Fructose 6-phosphate <=> ADP + D-Fructose 1,6-bisphosphate (R00756, EC 2.7.1.11). Catalysed by 6-phosphofructokinase 1: mflW37_1790.
4. D-Fructose 1,6-bisphosphate <=> D-Glyceraldehyde 3-phosphate. D-Fructose 1,6-bisphosphate <=> Glycerone phosphate + D-Glyceraldehyde 3-phosphate (R01068, EC 4.1.2.13). Catalysed by fructose-bisphosphate aldolase, class II: mflW37_6810.

[Further reactions]
- D-Ribose 5-phosphate <=> 5-Phospho-alpha-D-ribose 1-diphosphate. ATP + D-Ribose 5-phosphate <=> AMP + 5-Phospho-alpha-D-ribose 1-diphosphate (R01049, EC 2.7.6.1). Catalysed by ribose-phosphate pyrophosphokinase: mflW37_0800.
- D-Glyceraldehyde 3-phosphate => 3-Phospho-D-glycerate. D-Glyceraldehyde 3-phosphate + NADP+ + H2O <=> 3-Phospho-D-glycerate + NADPH + H+ (R01058, EC 1.2.1.9). Catalysed by glyceraldehyde-3-phosphate dehydrogenase (NADP+): mflW37_2670.
- alpha-D-Glucose 6-phosphate <=> beta-D-Fructose 6-phosphate (R02740, EC 5.3.1.9). Catalysed by glucose-6-phosphate isomerase: mflW37_2620.
- alpha-D-Ribose 1-phosphate <=> D-Ribose 5-phosphate (R01057, EC 5.4.2.2). Catalysed by phosphoglucomutase: mflW37_1250.
- 2-Deoxy-D-ribose 5-phosphate <=> D-Glyceraldehyde 3-phosphate. 2-Deoxy-D-ribose 5-phosphate <=> D-Glyceraldehyde 3-phosphate + Acetaldehyde (R01066, EC 4.1.2.4). Catalysed by deoxyribose-phosphate aldolase: mflW37_1260.

The pathway described above: Pentose phosphate pathway - Mesoplasma florum W37
KEGG pathway mfw00030
Class: Metabolism > Carbohydrate metabolism

[Modules complete in this genome]
- PRPP biosynthesis, ribose-5P => PRPP (M00005)
